Pathway: Base excision repair - Francisella halioticida
KEGG pathway fha03410
Organism: Francisella halioticida (Prokaryotes > Bacteria > other Gammaproteobacteria > Francisella)
Projected from a reference pathway through KEGG orthologs, so not all of it need apply to this organism.
Class: Genetic Information Processing > Replication and repair

Base excision repair (BER) is the predominant DNA damage repair pathway for the processing of small base lesions, derived from oxidation and alkylation damages. BER is normally defined as DNA repair initiated by lesion-specific DNA glycosylases and completed by either of the two sub-pathways: short-patch BER where only one nucleotide is replaced and long-patch BER where 2-13 nucleotides are replaced. Each sub-pathway of BER relies on the formation of protein complexes that assemble at the site of the DNA lesion and facilitate repair in a coordinated fashion. This process of complex formation appears to provide an increase in specificity and efficiency to the BER pathway, thereby facilitating the maintenance of genome integrity by preventing the accumulation of highly toxic repair intermediates.

## Genes
nth (CDV26_07020): endonuclease III [K10773; EC 3.2.2.-, 4.2.99.18]
CDV26_09440: uracil-DNA glycosylase [K03648; EC 3.2.2.27]
CDV26_06630: DNA-formamidopyrimidine glycosylase [K10563; EC 3.2.2.23, 4.2.99.18]
xth (CDV26_05895): exodeoxyribonuclease III [K01142; EC 3.1.11.2]
CDV26_10495: DNA polymerase I [K02335; EC 2.7.7.7]
recJ (CDV26_04200): single-stranded-DNA-specific exonuclease RecJ [K07462; EC 3.1.-.-]
CDV26_05055: DNA ligase (NAD(+)) LigA [K01972; EC 6.5.1.2]
